Hydrogen sulfide biosynthesis in Actinomadura chibensis

Class: Sulfur metabolism. Proteins placed by automatic annotation (unreviewed entries).

Sub-pathway: sulfite from sulfate
Step 2 of 3: adenylyl-sulfate kinase (EC 2.7.1.25). Genes: cysC (FXF69_14770, A0A5D0NPI6)
  adenosine 5'-phosphosulfate + ATP = 3'-phosphoadenylyl sulfate + ADP + H(+) [RHEA:24152]
